Methylglyoxal degradation in Croceibacterium salegens

Class: Secondary metabolite metabolism. Proteins placed by automatic annotation (unreviewed entries).

Sub-pathway: (R)-lactate from methylglyoxal
Step 2 of 2: hydroxyacylglutathione hydrolase (EC 3.1.2.6). Genes: gloB (GRI89_06310, A0A6I4SVR6)
  an S-(2-hydroxyacyl)glutathione + H2O = a 2-hydroxy carboxylate + glutathione + H(+) [RHEA:21864]
